Organism: Letharia columbiana. Proteins placed by automatic annotation (unreviewed entries).

Other members. Genes: HO173_010889 (A0A8H6FLZ3), HO173_010883 (A0A8H6FM18), HO173_010300 (A0A8H6FN09), HO173_009746 (A0A8H6FNQ2), HO173_006568 (A0A8H6FV52), HO173_004924 (A0A8H6FYD6), HO173_003737 (A0A8H6G0A6), HO173_001427 (A0A8H6G535), HO173_000339 (A0A8H6G6Q5), HO173_000349 (A0A8H6G6R1), HO173_011431 (A0A8H6KZ57), HO173_008764 (A0A8H6L2G5), HO173_004510 (A0A8H6L6S8), HO173_003650 (A0A8H6L7I9), HO173_001080 (A0A8H6L974), HO173_000059 (A0A8H6LAB7), HO173_000190 (A0A8H6LAF3)

Pathway: protein ubiquitination (protein modification) in Letharia columbiana.
